A KEGG organism pathway
Organism: Helicobacter gastrofelis (Prokaryotes > Bacteria > Campylobacterota > Helicobacter)
Genes are placed on KEGG's reference pathway by orthology. The organism may not use every step.
Only part of this genome's gene assignments is listed here.

Reactions
  Acetyl-CoA => Acetoacetyl-CoA. 2 Acetyl-CoA <=> CoA + Acetoacetyl-CoA (R00238, EC 2.3.1.9). Catalysed by acetyl-CoA C-acetyltransferase: fadA (NHP190012_05980).
  Glycolate + Oxygen <=> Glyoxylate + Hydrogen peroxide (R00475, EC 1.1.3.15). Catalysed by glycolate dehydrogenase FAD-linked subunit: glcD (NHP190012_16110).
  Glycine => L-Serine. 5,10-Methylenetetrahydrofolate + Glycine + H2O <=> Tetrahydrofolate + L-Serine (R00945, EC 2.1.2.1). Catalysed by glycine hydroxymethyltransferase: glyA (NHP190012_00080).
  Acetyl-CoA + Oxaloacetate <=> Citrate. Citrate + CoA <=> Acetyl-CoA + H2O + Oxaloacetate (R00351, EC 2.3.3.1). Catalysed by citrate synthase: gltA (NHP190012_08840).
  Citrate <=> cis-Aconitate. Citrate <=> cis-Aconitate + H2O (R01325, EC 4.2.1.3). Catalysed by aconitate hydratase 2 / 2-methylisocitrate dehydratase: acnB (NHP190012_12440).
  cis-Aconitate <=> Isocitrate. Isocitrate <=> cis-Aconitate + H2O (R01900, EC 4.2.1.3). Catalysed by aconitate hydratase 2 / 2-methylisocitrate dehydratase: acnB.
  Formate <=> CO2. Formate + NAD+ <=> H+ + CO2 + NADH (R00519, EC 1.17.1.9). Catalysed by formate dehydrogenase major subunit: fdhA (NHP190012_12100); formate dehydrogenase iron-sulfur subunit: fdhB (NHP190012_12110); formate dehydrogenase subunit gamma: fdhC (NHP190012_12120).
  Glycolate => Glyoxylate. Glycolate + Acceptor <=> Glyoxylate + Reduced acceptor (R00476, EC 1.1.99.14). Catalysed by glycolate dehydrogenase FAD-linked subunit: glcD.
  L-Glutamate => L-Glutamine. ATP + L-Glutamate + Ammonia <=> ADP + Orthophosphate + L-Glutamine (R00253, EC 6.3.1.2). Catalysed by glutamine synthetase: glnA (NHP190012_09720).
  4-Hydroxy-2-oxoglutarate <=> Pyruvate + Glyoxylate (R00470, EC 4.1.3.42). Catalysed by 2-dehydro-3-deoxyphosphogluconate aldolase / (4S)-4-hydroxy-2-oxoglutarate aldolase: eda (NHP190012_11680).
  N-Formylderivatives => Formate. Formamide + H2O <=> Formate + Ammonia (R00524, EC 3.5.1.49). Catalysed by formamidase: amiF (NHP190012_07700).

This pathway is Glyoxylate and dicarboxylate metabolism - Helicobacter gastrofelis.
KEGG pathway hga00630
Class: Metabolism > Carbohydrate metabolism
